biotin biosynthesis from 8-amino-7-oxononanoate I

Organism: Pseudomonas fluorescens SBW25
Source: PFLU216595Cyc 22.5 (computationally predicted pathway/genome database)

Reaction steps:
1. S-adenosyl-L-methionine + 8-amino-7-oxononanoate <=> S-adenosyl-4-methylthio-2-oxobutanoate + 7,8-diaminopelargonate (EC 2.6.1.62; DAPASYN-RXN)
   enzyme: adenosylmethionine--8-amino-7-oxononanoate aminotransferase BioA, encoded by PFLU_RS28195
2. CO2 + 7,8-diaminopelargonate + ATP => 3 H+ + dethiobiotin + phosphate + ADP (EC 6.3.3.3; DETHIOBIOTIN-SYN-RXN)
   enzyme: dethiobiotin synthase, encoded by bioD (PFLU_RS27630)
3. 2 S-adenosyl-L-methionine + a sulfurated [sulfur carrier] + dethiobiotin + 2 reduced [2Fe-2S] ferredoxin => an unsulfurated [sulfur carrier] + biotin + 2 5'-deoxyadenosine + 2 L-methionine + 2 oxidized [2Fe-2S] ferredoxin (EC 2.8.1.6; 2.8.1.6-RXN)
   enzyme: biotin synthase BioB, encoded by bioB (PFLU_RS27650)

Genes (3): PFLU_RS28195, bioD, bioB

Identifier: PWY0-1507
Synonyms: biotin biosynthesis from 7-keto-8-aminopelargonate
Pathway class: Biotin Biosynthesis
Evidence: computational
